One subsystem of EMBL GEMs Euryhalocaulis caribicus JL2009, a genome-scale metabolic model of Euryhalocaulis caribicus JL2009: 15 reactions and 12 genes.
The model file names no subsystems; reactions are grouped by the subsystem or pathway that their identifiers have in BiGG, VMH, KEGG or MetaCyc, so a group may be only a fragment of its pathway.

reaction | equation | compartment | EC | gene rule | PMID
3-deoxy -D-manno-octulosonic -acid 8-phosphate synthase | D-Arabinose 5-phosphate + H2O + Phosphoenolpyruvate => 3-Deoxy-D-manno-octulosonate 8-phosphate + Phosphate | cytosol | 2.5.1.55 | WP_022697999.1 | -
3-deoxy-manno-octulosonate-8-phosphatase | H2O + 3-Deoxy-D-manno-octulosonate 8-phosphate => 3-Deoxy-D-manno-2-octulosonate + Phosphate | cytosol | 3.1.3.45 | - | -
3-deoxy-manno-octulosonate cytidylyltransferase | CTP + 3-Deoxy-D-manno-2-octulosonate => CMP-3-deoxy-D-manno-octulosonate + Diphosphate | cytosol | 2.7.7.38 | WP_022697545.1 | -
3-deoxy-D-manno-octulosonic acid transferase | CMP-3-deoxy-D-manno-octulosonate + 2,3,2'3'-Tetrakis(beta-hydroxymyristoyl)-D-glucosaminyl-1,6-beta-D-glucosamine 1,4'-bisphosphate => CMP + H+ + KDO-lipid IV(A) | cytosol | 2.4.99.12 | WP_022699423.1 | -
3-deoxy-D-manno-octulosonic acid transferase | CMP-3-deoxy-D-manno-octulosonate + KDO-lipid IV(A) => CMP + H+ + KDO(2)-lipid IV(A) | cytosol | 2.4.99.13 | WP_022699423.1 | -
Endotoxin Synthesis (lauroyl transferase) | Dodecanoyl-ACP (n-C12:0ACP) + KDO(2)-lipid IV(A) => Acyl carrier protein + KDO(2)-lipid IV(A) with laurate | cytosol | 2.3.1.241 | WP_022699421.1 | -
UDP-N-acetylglucosamine acyltransferase | (R)-3-Hydroxytetradecanoyl-[acyl-carrier protein] + UDP-N-acetyl-D-glucosamine <=> Acyl carrier protein + UDP-3-O-(3-hydroxytetradecanoyl)-N-acetylglucosamine | cytosol | 2.3.1.129 | WP_022697774.1 or (WP_022697774.1 and WP_022699002.1) | -
UDP-3-O-acetylglucosamine deacetylase | H2O + UDP-3-O-(3-hydroxytetradecanoyl)-N-acetylglucosamine => Acetate + UDP-3-O-(3-hydroxytetradecanoyl)-D-glucosamine | cytosol | 3.5.1.108 | WP_027068153.1 | -
UDP-3-O-(3-hydroxymyristoyl)glucosamine acyltransferase | (R)-3-Hydroxytetradecanoyl-[acyl-carrier protein] + UDP-3-O-(3-hydroxytetradecanoyl)-D-glucosamine => Acyl carrier protein + H+ + UDP-2,3-bis(3-hydroxytetradecanoyl)glucosamine | cytosol | 2.3.1.191 | WP_022697772.1 | -
Lipid A disaccaride synthase | 2,3-Bis(3-hydroxytetradecanoyl)-beta-D-glucosaminyl 1-phosphate + UDP-2,3-bis(3-hydroxytetradecanoyl)glucosamine => H+ + Lipid A Disaccharide + UDP | cytosol | 2.4.1.182 | WP_022697776.1 | -
Tetraacyldisaccharide 4'kinase | ATP + Lipid A Disaccharide => ADP + H+ + 2,3,2'3'-Tetrakis(beta-hydroxymyristoyl)-D-glucosaminyl-1,6-beta-D-glucosamine 1,4'-bisphosphate | cytosol | 2.7.1.130 | WP_022699422.1 | -
UDP-sugar hydrolase | H2O + UDP-2,3-bis(3-hydroxytetradecanoyl)glucosamine => 2 H+ + 2,3-Bis(3-hydroxytetradecanoyl)-beta-D-glucosaminyl 1-phosphate + UMP | cytosol | 3.6.1.54 | - | -
Endotoxin Synthesis (myristoyl transferase) | KDO(2)-lipid IV(A) with laurate + Myristoyl-ACP (n-C14:0ACP) => Acyl carrier protein + KDO(2)-lipid (A) | cytosol | 2.3.1.243 | - | -
Lipid A transport via ABC system (periplasm) | ATP [cytosol] + H2O [cytosol] + KDO(2)-lipid (A) [cytosol] => ADP [cytosol] + H+ [cytosol] + Phosphate [cytosol] + KDO(2)-lipid (A) [periplasm] | several | - | WP_022697985.1 or WP_081639677.1 | -
Lipid A transport via vector (periplasm to extracellular) | KDO(2)-lipid (A) [periplasm] => KDO(2)-lipid (A) [extracellular space] | several | - | - | -

Genes: WP_022699421.1, WP_022697545.1, WP_022697999.1, WP_022697985.1, WP_081639677.1, WP_022697776.1, WP_022699423.1, WP_022699422.1, WP_022697772.1, WP_022697774.1, WP_022699002.1, WP_027068153.1

Subsystem: Lipopolysaccharide Biosynthesis / Recycling